Pentose and glucuronate interconversions in Desulfovibrionaceae bacterium CIM:MAG 900 (metagenomic species pangenome msp_0226)
Subsystem of Gut microbiome atlas model msp_0226, a genome-scale metabolic model of Desulfovibrionaceae bacterium CIM:MAG 900 (metagenomic species pangenome msp_0226). It holds 9 reactions.
The model file names no subsystems; reactions are grouped by the subsystem or pathway that their identifiers have in BiGG, VMH, KEGG or MetaCyc, so a group may be only a fragment of its pathway.

1. 2,5-dioxopentanoate:NADP+ 5-oxidoreductase (rxn00196), EC 1.2.1.26
   H2O + NADP + 2,5-Dioxopentanoate => NADPH + 2-Oxoglutarate + 2 H+  (cytosol)

2. UTP:alpha-D-glucose-1-phosphate uridylyltransferase (rxn00213), EC 2.7.7.9
   UTP + Glucose-1-phosphate <=> PPi + UDP-glucose  (cytosol)

3. UDPglucose:NAD+ oxidoreductase (rxn00211), EC 1.1.1.22
   H2O + 2 NAD + UDP-glucose => 2 NADH + 3 H+ + UDPglucuronate  (cytosol)

4. D-Altronate hydro-lyase (rxn01122), EC 4.2.1.7
   D-Altronate => H2O + 2-keto-3-deoxygluconate  (cytosol)

5. 2-Dehydro-3-deoxy-D-gluconate:NAD+ 5-oxidoreductase (rxn01124), EC 1.1.1.125, 1.1.1.127
   NADH + H+ + 2,5-Diketo-3-deoxy-D-gluconate => NAD + 2-keto-3-deoxygluconate  (cytosol)

6. ATP:D-xylulose 5-phosphotransferase (rxn01199), EC 2.7.1.17
   ATP + D-Lyxulose => ADP + D-Xylulose5-phosphate  (cytosol)

7. L-ribulose-5-phosphate 4-epimerase (rxn04082), EC 5.1.3.4
   L-ribulose-5-phosphate <=> D-Xylulose5-phosphate  (cytosol)

8. D-Mannonate:NAD+ 5-oxidoreductase (rxn01775), EC 1.1.1.57
   NAD + D-Mannonate <=> NADH + H+ + D-Fructuronate  (cytosol)

9. D-mannonate hydro-lyase (rxn03885), EC 4.2.1.8
   D-Mannonate => H2O + 2-keto-3-deoxygluconate  (cytosol)